Organism: Methanosarcina mazei Go1. Proteins placed by automatic annotation (unreviewed entries).

Other members. Genes: MM_2210 (Q8PUW8), MM_0647 (Q8PZ47), MM_0646 (Q8PZ48)

Pathway: protein glycosylation (protein modification) in Methanosarcina mazei Go1.
